Oxidative phosphorylation in Roseibium alexandrii DFL-11

Class: Energy metabolism. Proteins placed by automatic annotation (unreviewed entries).

Member: cytochrome-c oxidase (EC 7.1.1.9). Genes: SADFL11_1435 (A0A5E8GYN8), SADFL11_2041 (A0A5E8GYU2)
  4 Fe(II)-[cytochrome c] + O2 + 8 H(+)(in) = 4 Fe(III)-[cytochrome c] + 2 H2O + 4 H(+)(out) [RHEA:11436]
Other members. Genes: SADFL11_3322 (A0A5E8H0R3)
